Organism: Vaccinium macrocarpon
Source: MapMan bin assignment (PLAZA 5.0)

Genes assigned to this bin (1):
- vmacro14291

MapMan bin: RNA processing > mRNA silencing > miRNA pathway > DCL1-HYL1 miRNA biogenesis complex > component SERRATE
Identifier: 16.9.2.1.3
Parent bin: RNA processing > mRNA silencing > miRNA pathway > DCL1-HYL1 miRNA biogenesis complex
